Carbohydrate-active enzymes of one genome, by CAZy family (locus or protein name [GenBank protein]).
Glycoside Hydrolases (GH) in 46 proteins; GlycosylTransferases (GT) in 64 proteins; Carbohydrate Esterases (CE) in 11 proteins; Carbohydrate-Binding Modules (CBM) in 9 proteins

GH1 (3): IFM12275_12100 [BDT91234.1]; IFM12275_09300 [BDT90954.1]; IFM12275_17080 [BDT91732.1]
GH3 (2): IFM12275_35560 [BDT93580.1]; IFM12275_11880 [BDT91212.1]
GH13 (4): IFM12275_47890 (AglA) [BDT94813.1]; IFM12275_12080 (MalZ) [BDT91232.1]; IFM12275_45950 (GlgE) [BDT94619.1]; IFM12275_53510 (TreY) [BDT95375.1]
GH15 (4): IFM12275_24140 [BDT92438.1]; IFM12275_12240 [BDT91248.1]; IFM12275_28010 [BDT92825.1]; IFM12275_49510 [BDT94975.1]
GH19 (1): IFM12275_18520 [BDT91876.1]
GH23 (1): IFM12275_02410 [BDT90265.1]
GH25 (1): IFM12275_34890 [BDT93513.1]
GH57 (1): IFM12275_65200 [BDT96544.1]
GH63 (1): IFM12275_34900 [BDT93514.1]
GH65 (1): IFM12275_15690 [BDT91593.1]
GH76 (2): IFM12275_59400 [BDT95964.1]; IFM12275_36440 [BDT93668.1]
GH172 (1): IFM12275_20990 [BDT92123.1]
GH176 (1): IFM12275_66690 [BDT96693.1]
GH183 (5): IFM12275_35640 [BDT93588.1]; IFM12275_35700 [BDT93594.1]; IFM12275_36500 [BDT93674.1]; IFM12275_33240 [BDT93348.1]; IFM12275_05530 [BDT90577.1]
GHnc (15): IFM12275_62690 [BDT96293.1]; IFM12275_17860 [BDT91810.1]; IFM12275_57270 [BDT95751.1]; IFM12275_40290 [BDT94053.1]; IFM12275_47530 [BDT94777.1]; IFM12275_57770 (RpfB) [BDT95801.1]; IFM12275_48160 [BDT94840.1]; IFM12275_59670 [BDT95991.1]; IFM12275_60230 [BDT96047.1]; IFM12275_26750 [BDT92699.1]; IFM12275_52100 [BDT95234.1]; IFM12275_60240 [BDT96048.1]; IFM12275_64350 [BDT96459.1]; IFM12275_58250 [BDT95849.1]; IFM12275_59430 [BDT95967.1]
GT1 (5): IFM12275_31820 [BDT93206.1]; IFM12275_00270 [BDT90051.1]; IFM12275_17390 [BDT91763.1]; IFM12275_16410 [BDT91665.1]; IFM12275_16460 [BDT91670.1]
GT2 (16): IFM12275_56150 [BDT95639.1]; IFM12275_16360 [BDT91660.1]; IFM12275_61050 [BDT96129.1]; IFM12275_44640 [BDT94488.1]; IFM12275_30810 [BDT93105.1]; IFM12275_30770 [BDT93101.1]; IFM12275_08800 [BDT90904.1]; IFM12275_37080 [BDT93732.1]; IFM12275_31700 [BDT93194.1]; IFM12275_08740 [BDT90898.1]; IFM12275_31240 (Glft2) [BDT93148.1]; IFM12275_26070 [BDT92631.1]; IFM12275_08810 [BDT90905.1]; IFM12275_52860 [BDT95310.1]; IFM12275_30830 [BDT93107.1]; IFM12275_55220 [BDT95546.1]
GT4 (18): IFM12275_47750 [BDT94799.1]; IFM12275_60170 [BDT96041.1]; IFM12275_17430 [BDT91767.1]; IFM12275_31680 [BDT93192.1]; IFM12275_06120 [BDT90636.1]; IFM12275_01900 (PimA) [BDT90214.1]; IFM12275_31600 [BDT93184.1]; IFM12275_08770 [BDT90901.1]; IFM12275_51790 [BDT95203.1]; IFM12275_39750 [BDT93999.1]; IFM12275_10630 (fragment) [BDT91087.1]; IFM12275_31690 [BDT93193.1]; IFM12275_66680 [BDT96692.1]; IFM12275_57660 [BDT95790.1]; IFM12275_65190 [BDT96543.1]; IFM12275_52530 [BDT95277.1]; IFM12275_35420 [BDT93566.1]; IFM12275_38960 (MshA) [BDT93920.1]
GT9 (5): IFM12275_68560 [BDT96880.1]; IFM12275_08730 [BDT90897.1]; IFM12275_07540 [BDT90778.1]; IFM12275_08690 [BDT90893.1]; IFM12275_10530 [BDT91077.1]
GT20 (1): IFM12275_26790 (OtsA) [BDT92703.1]
GT28 (1): IFM12275_53020 (MurG) [BDT95326.1]
GT35 (1): IFM12275_45980 (GlgP) [BDT94622.1]
GT39 (1): IFM12275_57710 [BDT95795.1]
GT51 (3): IFM12275_29280 [BDT92952.1]; IFM12275_34460 (Pona1_2) [BDT93470.1]; IFM12275_34360 (Pona1_1) [BDT93460.1]
GT53 (2): IFM12275_31090 [BDT93133.1]; IFM12275_31050 (EmbA) [BDT93129.1]
GT81 (2): IFM12275_60030 (GpgS) [BDT96027.1]; IFM12275_50880 [BDT95112.1]
GT85 (1): IFM12275_31030 (AftA) [BDT93127.1]
GT87 (4): IFM12275_16060 [BDT91630.1]; IFM12275_10870 [BDT91111.1]; IFM12275_59700 (PimE) [BDT95994.1]; IFM12275_54770 (fragment) [BDT95501.1]
GT89 (1): IFM12275_31210 [BDT93145.1]
GT119 (2): IFM12275_53010 [BDT95325.1]; IFM12275_32680 [BDT93292.1]
GTnc (1): IFM12275_01540 [BDT90178.1]
CE1 (5): IFM12275_31180 [BDT93142.1]; IFM12275_31190 [BDT93143.1]; IFM12275_31200 (FbpB) (fragment) [BDT93144.1]; IFM12275_21480 [BDT92172.1]; IFM12275_31170 (Csp1) [BDT93141.1]
CE4 (2): IFM12275_38420 [BDT93866.1]; IFM12275_37850 [BDT93809.1]
CE5 (1): IFM12275_20810 [BDT92105.1]
CE9 (1): IFM12275_38190 [BDT93843.1]
CE14 (2): IFM12275_59770 (MshB) [BDT96001.1]; IFM12275_58540 (McA) [BDT95878.1]
CBM14 (1): IFM12275_68930 [BDT96917.1]
CBM48+GH13 (3): IFM12275_53520 [BDT95376.1]; IFM12275_53450 (TreZ) [BDT95369.1]; IFM12275_45940 (GlgB) [BDT94618.1]
CBM50 (3): IFM12275_25310 [BDT92555.1]; IFM12275_24820 [BDT92506.1]; IFM12275_57190 [BDT95743.1]
CBM50+CBM50+CBM50 (1): IFM12275_24830 [BDT92507.1]
CBM63 (1): IFM12275_20850 [BDT92109.1]

Together, these records describe Nocardia sp. Y13_IFM12275.